Protein modification > dephosphorylation > tyrosine protein phosphatase (PTP) superfamily
Cyanidioschyzon merolae, MapMan bin assignment (Mercator4 X4, Ensembl Plants 39)

Identifier: 18.10.2
Parent bin: Protein modification > dephosphorylation
Child terms with annotated genes: Protein modification > dephosphorylation > tyrosine protein phosphatase (PTP) superfamily > classical PTP phosphatase (1); Protein modification > dephosphorylation > tyrosine protein phosphatase (PTP) superfamily > dual-specificity phosphatase families (2); Protein modification > dephosphorylation > tyrosine protein phosphatase (PTP) superfamily > LMW PTP phosphatase (1); Protein modification > dephosphorylation > tyrosine protein phosphatase (PTP) superfamily > SSU72 PTP phosphatase (1)

Protein modification > dephosphorylation > tyrosine protein phosphatase (PTP) superfamily > classical PTP phosphatase (1):
- CYME_CMP019C (hypothetical protein, conserved)

Protein modification > dephosphorylation > tyrosine protein phosphatase (PTP) superfamily > dual-specificity phosphatase families (2):
- CYME_CMN326C (similar to MAP kinase phosphatase-1)
- CYME_CMR492C (similar to MAP kinase phosphatase)

Protein modification > dephosphorylation > tyrosine protein phosphatase (PTP) superfamily > LMW PTP phosphatase (1):
- CYME_CME061C (similar to protein-tyrosine-phosphatase-like protein)

Protein modification > dephosphorylation > tyrosine protein phosphatase (PTP) superfamily > SSU72 PTP phosphatase (1):
- CYME_CMK082C (hypothetical protein)
